Clusters of the STRING functional association network
Organism: Filifactor alocis ATCC 35896
Each line gives the genes, then the name.

EFE28008.1, EFE28009.1, EFE28010.1, whiA, EFE28012.1 -> Mixed, incl. Regulation of sporulation, and Regulation of RNA stability
codY, EFE28473.1, EFE28673.1, purR, EFE29186.2 -> Mixed, incl. CAAX prenyl protease 2, MmRce1-like, and Core-binding (CB) domain
EFE28570.1, EFE28575.1, EFE27666.1, EFE27667.1, ADW16155.1 -> Mixed, incl. Winged helix-turn-helix, and Regulation of DNA replication
EFE29042.1, EFE29043.1, EFE29044.1, EFE29045.1, EFE29046.2 -> Mixed, incl. RNA capping, and Protein of unknown function (DUF1292)
yqeV, EFE28169.1, prmA, EFE28446.1, EFE28447.2, EFE28448.1, EFE28449.1, EFE28450.1, dacA, EFE28452.1, EFE28455.1, EFE28456.1, EFE28460.2, EFE28462.1, EFE28463.2, EFE28464.1, EFE28465.1 -> Mixed, incl. Chromate transport, and FAD/NAD(P)-binding domain superfamily
yqeV, EFE28169.1, prmA, EFE28446.1, EFE28447.2, EFE28448.1, EFE28449.1, EFE28450.1, dacA, EFE28452.1, EFE28455.1, EFE28456.1 -> Mixed, incl. Chromate transport, and TPR repeat
EFE28448.1, EFE28449.1, EFE28450.1, dacA, EFE28452.1 -> Chromate transport, and TPR repeat
EFE28460.2, EFE28462.1, EFE28463.2, EFE28464.1, EFE28465.1 -> Mixed, incl. Lipid catabolic process, and MFS transporter superfamily
EFE28203.1, EFE28204.1, proC, EFE28206.2, EFE28207.1, EFE28208.1, mutS2, pepD, glyA, asd, proA, proB, EFE28546.1, EFE28547.1, asnA, EFE28576.1, trpB, EFE28776.1, EFE28793.1, cysE, cysK, EFE28839.1, thrB, EFE28841.1, thrC, EFE28843.1, pepD-2, metA, EFE28949.1, EFE28980.1, EFE29030.1, pepA, EFE27811.1, EFE27847.1, gmhB, EFE27646.1, argC, argJ, argB, argD, EFE27653.2, EFE27654.1, EFE27656.1, EFE27657.1, EFE27668.1, sdaAB, sdaAA, metK, ADW16122.1, ADW16123.1 -> Mixed, incl. Biosynthesis of amino acids, and Glutathione metabolism
pepD, glyA, asd, asnA, EFE28576.1, trpB, EFE28776.1, EFE28793.1, cysE, cysK, EFE28839.1, thrB, EFE28841.1, thrC, EFE28843.1, pepD-2, metA, EFE28949.1, EFE28980.1, EFE29030.1, pepA, EFE27811.1, EFE27646.1, argC, argJ, argB, argD, EFE27653.2, EFE27654.1, EFE27656.1, EFE27657.1, EFE27668.1, sdaAB, sdaAA, metK -> Biosynthesis of amino acids, and Glutathione metabolism
pepD, glyA, asd, asnA, EFE28576.1, trpB, EFE28776.1, EFE28793.1, cysE, cysK, EFE28839.1, thrB, EFE28841.1, thrC, EFE28843.1, pepD-2, metA, EFE28949.1, EFE28980.1, EFE29030.1, pepA, EFE27811.1, EFE27668.1, sdaAB, sdaAA, metK -> Cysteine and methionine metabolism, and Cyanoamino acid metabolism
glyA, asd, trpB, EFE28776.1, cysE, cysK, EFE28839.1, thrB, EFE28841.1, thrC, EFE28843.1, metA, EFE28949.1, sdaAB, sdaAA, metK -> Glycine, serine and threonine metabolism, and Cysteine metabolic process
glyA, trpB, metA, EFE28949.1, sdaAB, sdaAA -> Ammonia-lyase activity, and Homoserine metabolic process
asd, EFE28839.1, thrB, thrC, EFE28843.1 -> Threonine metabolic process
pepD, asnA, EFE28576.1, EFE28793.1, pepD-2, EFE28980.1, EFE29030.1, pepA, EFE27811.1, EFE27668.1 -> Alanine, aspartate and glutamate metabolism, and Glutathione metabolism
EFE28576.1, EFE28980.1, EFE29030.1, EFE27811.1, EFE27668.1 -> Aminotransferases, class-I, pyridoxal-phosphate-binding site, and Asp/Glu racemase
EFE27646.1, argC, argJ, argB, argD -> Arginine biosynthesis
EFE28203.1, EFE28204.1, proC, EFE28206.2, EFE28207.1, EFE28208.1, mutS2, proA, proB, EFE28546.1, EFE28547.1, EFE27847.1, gmhB, ADW16122.1, ADW16123.1 -> Mixed, incl. Proline biosynthesis, and Phosphatase activity
EFE28206.2, EFE28207.1, EFE28208.1, mutS2, EFE27847.1 -> Mixed, incl. Peptidase U32, and Nitroreductase
rpmB, rpsT, rpsU, rpmH, rpmE -> L28p-like, and Ribosome
proC, proA, proB, EFE28546.1, EFE28547.1, ADW16122.1, ADW16123.1 -> Mixed, incl. Proline biosynthesis, and Sugar-phosphatase activity
EFE28130.2, gltA, murI, glnA, arcC, glsA, glsA-2, EFE27878.1, glmS, hcp, EFE27696.1, EFE27697.2, EFE27698.1, EFE27699.1, EFE27700.1, EFE27701.1, EFE27704.1, gluD -> Mixed, incl. Nitrogen metabolism, and D-Glutamine and D-glutamate metabolism
EFE28130.2, gltA, murI, glnA, arcC, glsA, glsA-2, EFE27878.1, glmS, hcp, gluD -> Nitrogen metabolism, and D-Glutamine and D-glutamate metabolism
murI, glnA, glsA, glsA-2, glmS -> D-Glutamine and D-glutamate metabolism, and SIS domain
EFE27696.1, EFE27697.2, EFE27698.1, EFE27699.1, EFE27700.1, EFE27701.1 -> Mixed, incl. RmlC-like jelly roll fold, and 4Fe-4S ferredoxin-type, iron-sulphur binding domain
EFE28520.1, trkA, EFE27969.1, EFE27970.1, EFE28013.1, EFE28014.1, EFE28015.1, nhaC, EFE27808.1, EFE27809.1, EFE27810.1, yeaZ, rimI, tsaD, EFE27642.2 -> Mixed, incl. tRNA threonylcarbamoyladenosine modification, and TrkA-C domain
EFE28520.1, EFE28014.1, yeaZ, rimI, tsaD -> tRNA threonylcarbamoyladenosine modification, and Acetyltransferase (GNAT) family
trkA, EFE27969.1, EFE27970.1, EFE28013.1, EFE28015.1, EFE27642.2 -> Mixed, incl. TrkA-C domain, and Chloride transport
EFE28148.1, coaBC, EFE28151.2, EFE28153.1, EFE28154.1, EFE28155.1, EFE28156.1, EFE28157.1, EFE28159.1, EFE28160.1, EFE28161.1, EFE28164.1, coaX, EFE28607.1, EFE28608.1, EFE28609.1, EFE28621.2, EFE28622.1, mprF, rex, EFE28859.1, EFE28942.1, coaD, EFE28944.1, EFE28946.1, EFE28947.2, EFE27992.2, EFE27994.1, EFE27997.1, rnpA, EFE28000.2, EFE28001.2, EFE28002.1, EFE27732.2, EFE27797.1, EFE27798.1, EFE27799.1, EFE27800.1, EFE27705.1, ADW16146.1, ADW16179.1 -> Mostly uncharacterized, incl. Polyol metabolic process, and Coenzyme A metabolic process
EFE28148.1, coaBC, EFE28151.2, EFE28153.1, EFE28154.1, EFE28155.1, EFE28156.1, EFE28157.1, EFE28159.1, EFE28160.1, EFE28161.1, EFE28164.1, coaX, EFE28621.2, EFE28622.1, mprF, EFE28859.1, coaD, EFE27797.1, EFE27798.1, EFE27799.1, EFE27800.1, ADW16146.1, ADW16179.1 -> Mixed, incl. Coenzyme A metabolic process, and AI-2E family transporter
EFE28148.1, coaBC, EFE28151.2, EFE28153.1, EFE28154.1, EFE28155.1, EFE28156.1, EFE28157.1, EFE28159.1, EFE28160.1, EFE28161.1, coaX, EFE28859.1, coaD -> Mixed, incl. Coenzyme A metabolic process, and AI-2E family transporter
EFE28155.1, EFE28156.1, EFE28157.1, EFE28159.1, EFE28161.1 -> AI-2E family transporter, and G5 domain
EFE28148.1, coaBC, EFE28151.2, EFE28153.1, EFE28154.1, coaX, coaD -> Mixed, incl. Coenzyme A metabolic process, and rRNA catabolic process
EFE28164.1, EFE27797.1, EFE27798.1, EFE27799.1, EFE27800.1, ADW16146.1 -> Mixed, incl. Membrane transport protein, and DNA-binding HTH domain, TetR-type, conserved site
EFE28607.1, EFE28608.1, EFE28609.1, rex, EFE28942.1, EFE28944.1, EFE28946.1, EFE28947.2, EFE27992.2, EFE27994.1, EFE27997.1, rnpA, EFE28000.2, EFE28001.2, EFE28002.1, EFE27732.2, EFE27705.1 -> Mixed, incl. Polyol metabolic process, and TPR repeat
rex, EFE28942.1, EFE28944.1, EFE28946.1, EFE28947.2, EFE27992.2, EFE27997.1, rnpA, EFE27732.2, EFE27705.1 -> Mixed, incl. Polyol metabolic process, and CoA-binding
rex, EFE28942.1, EFE28944.1, EFE27997.1, rnpA -> Mixed, incl. CoA-binding, and Protein carrier chaperone
EFE28946.1, EFE28947.2, EFE27992.2, EFE27732.2, EFE27705.1 -> Polyol metabolic process
rplM, rpsK, rpsM, infA, EFE28902.1, rplO, rpmD, rpsE, rplR, rplF, rpsH, rplE, rplX, rplN, rpsQ, rpmC, rplP, rpsC, rplV, rpsS, rplB, rplW, rplD, rplC, rpsJ -> rRNA-binding
rpsK, rpsM, infA, rpsE, rpsH, rplN, rpsQ, rplP, rpsC, rpsS, rplB, rplD, rpsJ -> rRNA-binding
